Pathway: Carbapenem biosynthesis - Acidithiobacillus ferriphilus
KEGG pathway afp00332
Organism: Acidithiobacillus ferriphilus (Prokaryotes > Bacteria > other Pseudomonadota > Acidithiobacillus)
The steps and any description are KEGG's general ones. This genome's genes are matched to them by orthology.
Class: Metabolism > Biosynthesis of other secondary metabolites

Carbapenems are broad-spectrum beta-lactam antibiotics, which are often considered as the antibiotics of last resort. A naturally occurring carbapenem, thienamycin, was first discovered in Streptomyces cattleya. This diagram shows how a simple carbapenem, carbapenem-3-carboxylate, is synthesized from malonyl-CoA and pyrroline-5-carboxylate. For structurally complex carbapenems, such as thienamycin, olivanic acid, epi-thienamycin and carbapenems of the OA-6129 group, uncertainty remains about the mechanism and timing for the inversion of the C-5 carbapenam bridgehead, the desaturation of the C-2/C-3 bond and the attachment of the C-2 and C-6 side chains.

Reactions
L-Glutamate => L-Glutamyl 5-phosphate. ATP + L-Glutamate <=> ADP + L-Glutamyl 5-phosphate (R00239, EC 2.7.2.11). Catalysed by glutamate 5-kinase: proB (K1Y48_07710), proB (K1Y48_10385).
L-Glutamyl 5-phosphate => L-Glutamate 5-semialdehyde. L-Glutamate 5-semialdehyde + Orthophosphate + NADP+ <=> L-Glutamyl 5-phosphate + NADPH + H+ (R03313, EC 1.2.1.41). Catalysed by glutamate-5-semialdehyde dehydrogenase: K1Y48_02360.
